L-valine biosynthesis in Bradyrhizobium diazoefficiens USDA 110

Class: Amino-acid biosynthesis. Proteins placed by automatic annotation (unreviewed entries).

Sub-pathway: L-valine from pyruvate
Step 1 of 4: acetolactate synthase (EC 2.2.1.6). Genes: ilvI (Q89G44), ilvH (Q89G46)
  2 pyruvate + H(+) = (2S)-2-acetolactate + CO2 [RHEA:25249]
Step 2 of 4: ketol-acid reductoisomerase (NADP(+)) (EC 1.1.1.86); ketol-acid reductoisomerase [NAD(P)(+)] (EC 1.1.1.383). Genes: bll6335 (Q89GL0)
  (2R)-2,3-dihydroxy-3-methylbutanoate + NADP(+) = (2S)-2-acetolactate + NADPH + H(+) [RHEA:22068]
Step 4 of 4: branched-chain-amino-acid transaminase (EC 2.6.1.42). Genes: bll7459 (Q89DI0)
  L-isoleucine + 2-oxoglutarate = (S)-3-methyl-2-oxopentanoate + L-glutamate [RHEA:24801]
  L-leucine + 2-oxoglutarate = 4-methyl-2-oxopentanoate + L-glutamate [RHEA:18321]
  L-valine + 2-oxoglutarate = 3-methyl-2-oxobutanoate + L-glutamate [RHEA:24813]
